IMP biosynthesis via de novo pathway in Martelella alba

Class: Purine metabolism. Proteins placed by automatic annotation (unreviewed entries).

Sub-pathway: IMP from 5-formamido-1-(5-phospho-D-ribosyl)imidazole-4-carboxamide
Step 1 of 1: IMP cyclohydrolase (EC 3.5.4.10); phosphoribosylaminoimidazolecarboxamide formyltransferase (EC 2.1.2.3). Genes: purH (FJU08_10775, A0A506UDU4)
  IMP + H2O = 5-formamido-1-(5-phospho-D-ribosyl)imidazole-4-carboxamide [RHEA:18445]
  (6R)-10-formyltetrahydrofolate + 5-amino-1-(5-phospho-beta-D-ribosyl)imidazole-4-carboxamide = 5-formamido-1-(5-phospho-D-ribosyl)imidazole-4-carboxamide + (6S)-5,6,7,8-tetrahydrofolate [RHEA:22192]

Sub-pathway: N(1)-(5-phospho-D-ribosyl)glycinamide from 5-phospho-alpha-D-ribose 1-diphosphate
Step 1 of 2: amidophosphoribosyltransferase (EC 2.4.2.14). Genes: purF (FJU08_02335, A0A506UJC6)
  5-phospho-beta-D-ribosylamine + L-glutamate + diphosphate = 5-phospho-alpha-D-ribose 1-diphosphate + L-glutamine + H2O [RHEA:14905]
Step 2 of 2: phosphoribosylamine--glycine ligase (EC 6.3.4.13). Genes: purD (FJU08_00885, A0A506UIR4)
  5-phospho-beta-D-ribosylamine + glycine + ATP = N(1)-(5-phospho-beta-D-ribosyl)glycinamide + ADP + phosphate + H(+) [RHEA:17453]

Sub-pathway: N(2)-formyl-N(1)-(5-phospho-D-ribosyl)glycinamide from N(1)-(5-phospho-D-ribosyl)glycinamide (10-formyl THF route)
Step 1 of 1: phosphoribosylglycinamide formyltransferase 1 (EC 2.1.2.2). Genes: purN (FJU08_08530, A0A506UEC7)
  N(1)-(5-phospho-beta-D-ribosyl)glycinamide + (6R)-10-formyltetrahydrofolate = N(2)-formyl-N(1)-(5-phospho-beta-D-ribosyl)glycinamide + (6S)-5,6,7,8-tetrahydrofolate + H(+) [RHEA:15053]

Sub-pathway: 5-amino-1-(5-phospho-D-ribosyl)imidazole from N(2)-formyl-N(1)-(5-phospho-D-ribosyl)glycinamide
Step 1 of 2: phosphoribosylformylglycinamidine synthase (EC 6.3.5.3). Genes: purS (FJU08_00535, A0A506UIH1), purL (FJU08_03000, A0A506UJM6)
  N(2)-formyl-N(1)-(5-phospho-beta-D-ribosyl)glycinamide + L-glutamine + ATP + H2O = 2-formamido-N(1)-(5-O-phospho-beta-D-ribosyl)acetamidine + L-glutamate + ADP + phosphate + H(+) [RHEA:17129]
Step 1 of 2: phosphoribosylformylglycinamidine synthase (EC 6.3.5.3); glutaminase (EC 3.5.1.2). Genes: purQ (FJU08_00540, A0A506UIK0)
  N(2)-formyl-N(1)-(5-phospho-beta-D-ribosyl)glycinamide + L-glutamine + ATP + H2O = 2-formamido-N(1)-(5-O-phospho-beta-D-ribosyl)acetamidine + L-glutamate + ADP + phosphate + H(+) [RHEA:17129]
  L-glutamine + H2O = L-glutamate + NH4(+) [RHEA:15889]
Step 2 of 2: phosphoribosylformylglycinamidine cyclo-ligase (EC 6.3.3.1). Genes: purM (FJU08_08535, A0A506UGZ9)
  2-formamido-N(1)-(5-O-phospho-beta-D-ribosyl)acetamidine + ATP = 5-amino-1-(5-phospho-beta-D-ribosyl)imidazole + ADP + phosphate + H(+) [RHEA:23032]

Sub-pathway: 5-amino-1-(5-phospho-D-ribosyl)imidazole-4-carboxylate from 5-amino-1-(5-phospho-D-ribosyl)imidazole (N5-CAIR route)
Step 1 of 2: 5-(carboxyamino)imidazole ribonucleotide synthase (EC 6.3.4.18). Genes: purK (FJU08_04670, A0A506UH52)
  5-amino-1-(5-phospho-beta-D-ribosyl)imidazole + hydrogencarbonate + ATP = 5-carboxyamino-1-(5-phospho-D-ribosyl)imidazole + ADP + phosphate + 2 H(+) [RHEA:19317]
Step 2 of 2: 5-(carboxyamino)imidazole ribonucleotide mutase (EC 5.4.99.18). Genes: purE (FJU08_04675, A0A506UF08)
  5-carboxyamino-1-(5-phospho-D-ribosyl)imidazole + H(+) = 5-amino-1-(5-phospho-D-ribosyl)imidazole-4-carboxylate [RHEA:13193]

Sub-pathway: 5-amino-1-(5-phospho-D-ribosyl)imidazole-4-carboxamide from 5-amino-1-(5-phospho-D-ribosyl)imidazole-4-carboxylate
Step 1 of 2: phosphoribosylaminoimidazolesuccinocarboxamide synthase (EC 6.3.2.6). Genes: purC (FJU08_20150, A0A506U187), purC (FJU08_00530, A0A506UID5)
  5-amino-1-(5-phospho-D-ribosyl)imidazole-4-carboxylate + L-aspartate + ATP = (2S)-2-[5-amino-1-(5-phospho-beta-D-ribosyl)imidazole-4-carboxamido]succinate + ADP + phosphate + 2 H(+) [RHEA:22628]
Step 2 of 2: adenylosuccinate lyase (EC 4.3.2.2). Genes: FJU08_13500 (A0A506U8I4)
  N(6)-(1,2-dicarboxyethyl)-AMP = fumarate + AMP [RHEA:16853]
  (2S)-2-[5-amino-1-(5-phospho-beta-D-ribosyl)imidazole-4-carboxamido]succinate = 5-amino-1-(5-phospho-beta-D-ribosyl)imidazole-4-carboxamide + fumarate [RHEA:23920]

Sub-pathway: formate from 10-formyl-5,6,7,8-tetrahydrofolate
Step 1 of 1: formyltetrahydrofolate deformylase (EC 3.5.1.10). Genes: purU (FJU08_10580, A0A506UED7)
  (6R)-10-formyltetrahydrofolate + H2O = (6S)-5,6,7,8-tetrahydrofolate + formate + H(+) [RHEA:19833]
